Sulfur metabolism in Pseudomonas iridis
Subsystem of 2710587.3 (emmamglass/ProbioticsAndWomensHealth), a genome-scale metabolic model of Pseudomonas iridis. It holds 7 reactions and 21 genes.
The model file names no subsystems; reactions are grouped by the subsystem or pathway that their identifiers have in BiGG, VMH, KEGG or MetaCyc, so a group may be only a fragment of its pathway.
Identifiers like mmyr:MXMO3_01509 are KEGG genes, often of other species, which seem to stand in for this genome's matching genes.

reaction | equation | compartment | EC | gene rule | PMID
Phosphoadenylyl-Sulfate Reductase (Thioredoxin) | 3-phosphoadenylylsulfate + trdrd ⇌ Adenosine 3-5-bisphosphate + H+ + Sulfite + trdox | cytosol | 1.8.4.8 | mmyr:MXMO3_01509 or tsv:DSM104635_03093 or pke:DLD99_09625 | -
Sulfite:ferricytochrome-c oxidoreductase | H2O + Sulfite + 2 Cytochrome c3+ ⇌ Sulfate + 3 H+ + 2 Cytochrome c2+ | cytosol | 1.8.2.1 | poh:DPM16_08065 or amim:MIM_c12620 | -
hydrogen-sulfide:flavocytochrome c oxidoreductase | 2 Cytochrome c3+ + H2S ⇌ S + H+ + 2 Cytochrome c2+ | cytosol | 1.8.2.3 | magq:MGMAQ_1852 or cli:Clim_0011 | -
alkanesulfonate, reduced-FMN:oxygen oxidoreductase | Alkanesulfonate + O2 + FMNH2 ⇌ H2O + FMN + Sulfite + RCHO | cytosol | 1.14.14.5 | arh:AHiyo8_35660 or pam:PANA_1376 or ana:alr4777 or pfo:Pfl01_5415 or sls:SLINC_4862 or gbe:GbCGDNIH1_2420 or pfk:PFAS1_12585 | -
thiosulfate:cyanide sulfurtranserase | HCN + H2S2O3 ⇌ Thiocyanate + H+ + Sulfite | cytosol | 2.8.1.1 | fha:CDV26_00945 or pkr:AYO71_01805 or pfk:PFAS1_13960 or pkr:AYO71_05305 | -
3'-Phospho-5'-Adenylyl Sulfate 3'-Phosphohydrolase | H2O + 3-phosphoadenylylsulfate → Phosphate + APS | cytosol | 3.1.3.7 | slm:BIZ42_16200 or fra:Francci3_3559 or pkr:AYO71_04185 | -
Methanethiol:oxygen oxidoreductase | H2O + O2 + MTTL → H2O2 + Formaldehyde + H+ + H2S | cytosol | 1.8.3.4 | - | -